Pantothenate and CoA biosynthesis - Peptoniphilus harei
KEGG pathway phar00770
Organism: Peptoniphilus harei (Prokaryotes > Bacteria > other Bacillota > Peptoniphilus)
Projected from a reference pathway through KEGG orthologs, so not all of it need apply to this organism.
Class: Metabolism > Metabolism of cofactors and vitamins

Coenzyme A biosynthesis, pantothenate => CoA (module M00120, complete in this genome)
(1) Pantothenate => D-4'-Phosphopantothenate. ATP + Pantothenate <=> ADP + D-4'-Phosphopantothenate (R03018, EC 2.7.1.33). Catalysed by type III pantothenate kinase: coaX_1 (NCTC13077_00500), coaX_2 (NCTC13077_01287).
(2) D-4'-Phosphopantothenate => (R)-4'-Phosphopantothenoyl-L-cysteine. CTP + D-4'-Phosphopantothenate + L-Cysteine <=> CMP + Diphosphate + (R)-4'-Phosphopantothenoyl-L-cysteine (R04231, EC 6.3.2.5). Catalysed by phosphopantothenoylcysteine decarboxylase / phosphopantothenate---cysteine ligase: coaBC (NCTC13077_00759).
(3) (R)-4'-Phosphopantothenoyl-L-cysteine => Pantetheine 4'-phosphate. (R)-4'-Phosphopantothenoyl-L-cysteine <=> Pantetheine 4'-phosphate + CO2 (R03269, EC 4.1.1.36). Catalysed by phosphopantothenoylcysteine decarboxylase / phosphopantothenate---cysteine ligase: coaBC.
(4) Pantetheine 4'-phosphate <=> Dephospho-CoA. ATP + Pantetheine 4'-phosphate <=> Diphosphate + Dephospho-CoA (R03035, EC 2.7.7.3). Catalysed by pantetheine-phosphate adenylyltransferase: coaD (NCTC13077_00586).
(5) Dephospho-CoA => CoA. ATP + Dephospho-CoA <=> ADP + CoA (R00130, EC 2.7.1.24). Catalysed by dephospho-CoA kinase: coaE (NCTC13077_01113).

Further reactions
  L-Valine <=> 3-Methyl-2-oxobutanoic acid. L-Valine + 2-Oxoglutarate <=> 3-Methyl-2-oxobutanoic acid + L-Glutamate (R01214, EC 2.6.1.42). Catalysed by branched-chain amino acid aminotransferase: ilvE (NCTC13077_00224).
  (R)-Pantoate + beta-Alanine => Pantothenate. ATP + (R)-Pantoate + beta-Alanine <=> AMP + Diphosphate + Pantothenate (R02473, EC 6.3.2.1). Catalysed by pantoate--beta-alanine ligase: panC (NCTC13077_00262).
  3-Aminopropanal => beta-Alanine. 3-Aminopropanal + NAD+ + H2O <=> beta-Alanine + NADH + H+ (R00904, EC 1.2.1.3). Catalysed by aldehyde dehydrogenase (NAD+): aldA (NCTC13077_00186).
  Pantetheine => Pantetheine 4'-phosphate. ATP + Pantetheine <=> ADP + Pantetheine 4'-phosphate (R02971, EC 2.7.1.33). Catalysed by type III pantothenate kinase: coaX_1, coaX_2.
  N-((R)-Pantothenoyl)-L-cysteine => (R)-4'-Phosphopantothenoyl-L-cysteine. ATP + N-((R)-Pantothenoyl)-L-cysteine <=> ADP + (R)-4'-Phosphopantothenoyl-L-cysteine (R04391, EC 2.7.1.33). Catalysed by type III pantothenate kinase: coaX_1, coaX_2.

Modules complete in this genome
  Coenzyme A biosynthesis, pantothenate => CoA (M00120)
